S-adenosyl-L-methionine biosynthesis in Streptococcus australis ATCC 700641

Class: Amino-acid biosynthesis. Proteins placed by automatic annotation (unreviewed entries).

Sub-pathway: S-adenosyl-L-methionine from L-methionine
Step 1 of 1: methionine adenosyltransferase (EC 2.5.1.6). Genes: metK (HMPREF9421_1150, E7SAD3)
  L-methionine + ATP + H2O = S-adenosyl-L-methionine + phosphate + diphosphate [RHEA:21080]
